Protein biosynthesis > ribosome biogenesis > large ribosomal subunit (LSU) > LSU proteome > component RPL23
Panicum hallii, MapMan bin assignment (PLAZA 5.0)

Identifier: 17.1.2.1.23
Parent bin: Protein biosynthesis > ribosome biogenesis > large ribosomal subunit (LSU) > LSU proteome

Genes assigned to this bin (3):
- Pahal.1G444300
- Pahal.9G228700
- Pahal.9G611600
